Nutrient uptake > metal homeostasis
Acer truncatum, MapMan bin assignment (PLAZA 5.0)

Identifier: 25.4
Parent bin: Nutrient uptake
Child terms with annotated genes: Nutrient uptake > metal homeostasis > reduction-based strategy uptake (3); Nutrient uptake > metal homeostasis > iron (60); Nutrient uptake > metal homeostasis > copper (15)

Nutrient uptake > metal homeostasis > reduction-based strategy uptake (3):
Atru.chr6.28, Atru.ctg97_1.4, Atru.ctg97_1.6

Nutrient uptake > metal homeostasis > iron (60):
- Atru.chr1.1047
- Atru.chr1.1450
- Atru.chr1.1451
- Atru.chr1.1559
- Atru.chr10.2107
- Atru.chr11.1176
- Atru.chr11.164
- Atru.chr11.2661
- Atru.chr11.837
- Atru.chr11.843
- Atru.chr11.846
- Atru.chr11.849
- Atru.chr12.1002
- Atru.chr12.1004
- Atru.chr12.1365
- Atru.chr12.1371
- Atru.chr12.2327
- Atru.chr12.98
- Atru.chr13.213
- Atru.chr13.493
- Atru.chr2.196
- Atru.chr2.3184
- Atru.chr2.3194
- Atru.chr3.1103
- Atru.chr3.1104
- Atru.chr3.1107
- Atru.chr3.1108
- Atru.chr3.1112
- Atru.chr3.1117
- Atru.chr3.1118
- Atru.chr3.2356
- Atru.chr3.2358
- Atru.chr3.2724
- Atru.chr3.3512
- Atru.chr3.3518
- Atru.chr3.803
- Atru.chr4.2092
- Atru.chr4.3085
- Atru.chr4.3092
- Atru.chr5.2587
- Atru.chr5.3226
- Atru.chr5.3449
- Atru.chr5.391
- Atru.chr5.394
- Atru.chr5.397
- Atru.chr5.399
- Atru.chr6.1414
- Atru.chr6.2595
- Atru.chr6.3130
- Atru.chr7.459
- Atru.chr7.678
- Atru.chr7.681
- Atru.chr8.2309
- Atru.chr8.2320
- Atru.chr8.2352
- Atru.chr9.1892
- Atru.chr9.1894
- Atru.chr9.2269
- Atru.chr9.72
- Atru.chr9.870

Nutrient uptake > metal homeostasis > copper (15):
- Atru.chr12.991
- Atru.chr1.1450
- Atru.chr8.2109
- Atru.chr3.4036
- Atru.chr4.2720
- Atru.chr7.1831
- Atru.chr3.4035
- Atru.chr8.2108
- Atru.chr1.1451
- Atru.chr3.4034
- Atru.chr4.2829
- Atru.chr7.1719
- Atru.chr1.529
- Atru.chr11.11
- Atru.chr3.4037
